Organism: Panicum virgatum
Source: PlantRegMap (part 2 of 2)

Genes with the motif in their promoter, continued:
Pavir.8NG015200, Pavir.4NG265200, Pavir.7KG150100, Pavir.9KG125000, Pavir.3KG022700, Pavir.5KG465100, Pavir.3KG309900, Pavir.2KG259100, Pavir.5NG573700, Pavir.5KG623500, Pavir.7NG129200, Pavir.6KG103600, Pavir.8NG266600, Pavir.2NG450400, Pavir.2NG105400, Pavir.1KG125200, Pavir.9KG142600, Pavir.J151100, Pavir.1NG137900, Pavir.1NG112800, Pavir.7KG262800, Pavir.9KG330100, Pavir.7NG158000, Pavir.9NG006600, Pavir.5KG748500,
Pavir.2KG134000, Pavir.4KG160600, Pavir.6NG209900, Pavir.5NG372400, Pavir.8KG058700, Pavir.2NG371500, Pavir.1NG484400, Pavir.3KG382900, Pavir.9KG491600, Pavir.6KG251600, Pavir.5NG482600, Pavir.7KG201800, Pavir.9KG235800, Pavir.4NG164400, Pavir.9KG128300, Pavir.3KG339300, Pavir.2NG293000, Pavir.4KG039000, Pavir.5NG024700, Pavir.8KG183800, Pavir.9NG058000, Pavir.7NG187600, Pavir.5KG564800, Pavir.9KG477200, Pavir.5KG723500,
Pavir.J279100, Pavir.1NG012300, Pavir.2NG058800, Pavir.3KG075100, Pavir.1KG196000, Pavir.7KG387000, Pavir.J445800, Pavir.2KG595500, Pavir.4NG063500, Pavir.1NG228200, Pavir.2KG112600, Pavir.7KG338800, Pavir.4KG238300, Pavir.3KG057800, Pavir.3NG054200, Pavir.J293200, Pavir.9NG146700, Pavir.8NG315700, Pavir.5NG333100, Pavir.5NG614200, Pavir.5KG575500, Pavir.7KG350600, Pavir.5KG316700, Pavir.8NG111800, Pavir.5NG317700,
Pavir.5NG317100, Pavir.2KG038400, Pavir.1KG366300, Pavir.7NG332100, Pavir.4NG113000, Pavir.1NG189900, Pavir.7NG374900, Pavir.5KG581800, Pavir.9NG174800, Pavir.3KG289100, Pavir.9KG517300, Pavir.9NG635800, Pavir.1KG425200, Pavir.9KG175400, Pavir.1NG203700, Pavir.J363700, Pavir.5KG445400, Pavir.6NG328100, Pavir.9NG785700, Pavir.7KG308800, Pavir.9KG489500, Pavir.7NG272700, Pavir.9KG062000, Pavir.5NG044800, Pavir.9NG542600,
Pavir.8KG007300, Pavir.3KG510900, Pavir.7NG132800, Pavir.1KG271800, Pavir.6NG354500, Pavir.5KG582700, Pavir.3KG049400, Pavir.8KG326300, Pavir.3NG023100, Pavir.5KG746000, Pavir.9NG767600, Pavir.J434000, Pavir.5NG389200, Pavir.5KG612300, Pavir.1KG405400, Pavir.9KG212400, Pavir.3KG200400, Pavir.8KG247700, Pavir.1NG039100, Pavir.8KG111500, Pavir.9NG601400, Pavir.1KG488100, Pavir.2KG314600, Pavir.1KG295100, Pavir.9NG163100,
Pavir.8KG264000, Pavir.8KG227300, Pavir.7KG412700, Pavir.6NG013300, Pavir.8NG273800, Pavir.J409700, Pavir.6KG356900, Pavir.2NG503500, Pavir.6KG160500, Pavir.9KG154600, Pavir.6NG304600, Pavir.1NG177300, Pavir.9KG264800, Pavir.1KG036800, Pavir.9NG774700, Pavir.9NG286600, Pavir.4NG127200, Pavir.2NG583900, Pavir.1NG491100, Pavir.1KG405700, Pavir.5KG469200, Pavir.3KG169000, Pavir.3KG185000, Pavir.6KG203700, Pavir.J436300,
Pavir.5NG192300, Pavir.1KG203800, Pavir.7KG329500, Pavir.5NG342400, Pavir.4NG112500, Pavir.5NG585500, Pavir.6NG253200, Pavir.5KG297400, Pavir.5KG529400, Pavir.9NG549900, Pavir.5NG383200, Pavir.1NG399000, Pavir.3NG154000, Pavir.7KG294500, Pavir.9NG222700, Pavir.J710700, Pavir.3NG110300, Pavir.7KG142800, Pavir.2NG440600, Pavir.1KG181300, Pavir.8NG125700, Pavir.1NG096700, Pavir.8KG237500, Pavir.4NG068100, Pavir.3NG305100,
Pavir.2NG126600, Pavir.2KG061900, Pavir.J100700, Pavir.3NG063100, Pavir.2NG503300, Pavir.J196500, Pavir.1KG428600, Pavir.9NG094200, Pavir.J366000, Pavir.4NG211000, Pavir.5NG190700, Pavir.5NG356300, Pavir.3KG302600, Pavir.9NG101100, Pavir.3KG001600, Pavir.2KG212600, Pavir.5NG004700, Pavir.5KG361700, Pavir.2KG531600, Pavir.9KG164200, Pavir.1NG189300, Pavir.9NG088800, Pavir.1KG355400, Pavir.9NG189900, Pavir.4KG048500,
Pavir.1KG446300, Pavir.3KG308100, Pavir.9NG354300, Pavir.5NG479700, Pavir.9NG642600, Pavir.1NG374000, Pavir.2NG604000, Pavir.5KG048000, Pavir.7NG253800, Pavir.8KG389900, Pavir.1NG327600, Pavir.5NG434200, Pavir.1KG530400, Pavir.1KG028400, Pavir.3KG296800, Pavir.6NG025600, Pavir.J651100, Pavir.2NG272100, Pavir.1NG335800, Pavir.1NG086200, Pavir.J546200, Pavir.9NG221800, Pavir.7NG011400, Pavir.4KG096600, Pavir.9NG177200,
Pavir.6KG222800, Pavir.4KG046000, Pavir.9NG030500, Pavir.2KG144300, Pavir.2NG334100, Pavir.9KG435100, Pavir.3NG305200, Pavir.J664900, Pavir.1KG419800, Pavir.1KG536400, Pavir.3KG337500, Pavir.6KG271400, Pavir.2KG230700, Pavir.4KG129500, Pavir.J233100, Pavir.2NG592900, Pavir.9KG172100, Pavir.1NG046200, Pavir.8NG324800, Pavir.1KG033000, Pavir.3KG132300, Pavir.9KG234400, Pavir.6KG361800, Pavir.7NG188200, Pavir.6KG141100,
Pavir.5KG623400, Pavir.1KG384300, Pavir.8KG271000, Pavir.6NG225600, Pavir.1NG528600, Pavir.5NG234100, Pavir.1NG035400, Pavir.7KG152200, Pavir.4KG178500, Pavir.3KG440000, Pavir.4NG005500, Pavir.9KG145600, Pavir.2NG630700, Pavir.J678700, Pavir.3NG209200, Pavir.8NG312500, Pavir.2KG253400, Pavir.1NG320300, Pavir.6KG384400, Pavir.1KG417200, Pavir.1KG121000, Pavir.9KG231300, Pavir.5KG256800, Pavir.9KG163000, Pavir.8KG125800,
Pavir.5KG226800, Pavir.5KG159800, Pavir.1NG017300, Pavir.5NG402800, Pavir.3KG332000, Pavir.1KG077000, Pavir.9NG838200, Pavir.2NG608600, Pavir.1NG133900, Pavir.2NG103300, Pavir.9NG379400, Pavir.1NG527000, Pavir.1NG112300, Pavir.6NG242200, Pavir.8NG350600, Pavir.3KG405000, Pavir.9NG211200, Pavir.2KG479700, Pavir.2NG487400, Pavir.3KG199200, Pavir.9NG011000, Pavir.J306200, Pavir.7NG302900, Pavir.5NG417000, Pavir.1KG213800,
Pavir.4NG048700, Pavir.1NG098100, Pavir.2NG606700, Pavir.8KG400000, Pavir.7NG369300, Pavir.1KG145600, Pavir.9KG540400, Pavir.J261100, Pavir.9KG046400, Pavir.J428300, Pavir.6KG133500, Pavir.3KG432400, Pavir.4NG021500, Pavir.6KG401200, Pavir.4NG048400, Pavir.3NG043600, Pavir.2KG161300, Pavir.8KG291800, Pavir.1KG405600, Pavir.3KG064500, Pavir.9NG689000, Pavir.9NG802100, Pavir.4NG088400, Pavir.1KG485300, Pavir.4KG382000,
Pavir.6KG099800, Pavir.5NG046500, Pavir.4KG204800, Pavir.1NG383200, Pavir.2NG532100, Pavir.9KG265600, Pavir.5KG748200, Pavir.8KG252000, Pavir.5NG231500, Pavir.J104400, Pavir.4KG004100, Pavir.6KG253600, Pavir.5NG035700, Pavir.1NG370500, Pavir.8KG092100, Pavir.3KG480000, Pavir.7KG080700, Pavir.1KG140300, Pavir.5KG388000, Pavir.9KG147600, Pavir.7KG008300, Pavir.7KG269100, Pavir.7NG025400, Pavir.8NG219300, Pavir.5NG545200,
Pavir.3KG344500, Pavir.1NG301300, Pavir.9KG130600, Pavir.5NG357800, Pavir.J146500, Pavir.1NG478500, Pavir.6KG078600, Pavir.2NG067400, Pavir.5KG636500, Pavir.9NG686700, Pavir.4KG234400, Pavir.7KG256700, Pavir.J116100, Pavir.2KG230000, Pavir.5KG527200, Pavir.9NG605700, Pavir.9NG424300, Pavir.8KG243300, Pavir.1NG104300, Pavir.6KG314600, Pavir.6KG259900, Pavir.J543000, Pavir.8KG230000, Pavir.6NG014700, Pavir.3KG385400,
Pavir.6KG315400, Pavir.5NG372300, Pavir.8NG244900, Pavir.J161600, Pavir.6KG347300, Pavir.8NG099100, Pavir.J151200, Pavir.1KG519200, Pavir.8KG284100, Pavir.7KG152500, Pavir.1NG479500, Pavir.9NG644300, Pavir.7NG418200, Pavir.2NG370100, Pavir.7NG403200, Pavir.4KG281100, Pavir.2KG050300, Pavir.7NG285300, Pavir.6KG009400, Pavir.1NG051100, Pavir.4NG272900, Pavir.5NG559700, Pavir.2KG233200, Pavir.J103400, Pavir.5KG105500,
Pavir.9NG233600, Pavir.2NG513800, Pavir.9KG076400, Pavir.6NG162700, Pavir.5KG724500, Pavir.1NG412600, Pavir.9KG409800, Pavir.3NG170200, Pavir.1KG344200, Pavir.5KG181600, Pavir.7NG231000, Pavir.1KG246400, Pavir.1NG554100, Pavir.6KG121600, Pavir.1NG038400, Pavir.7NG306900, Pavir.9KG499500, Pavir.2KG273500, Pavir.J576400, Pavir.8KG186700, Pavir.9NG502100, Pavir.4KG351000, Pavir.1KG448800, Pavir.1KG427700, Pavir.9NG209400,
Pavir.9NG378200, Pavir.9KG586200, Pavir.1KG279900, Pavir.2NG530000, Pavir.2NG517000, Pavir.8KG285400, Pavir.J389600, Pavir.3KG289700, Pavir.3KG391400, Pavir.4NG192400, Pavir.4NG016400, Pavir.4NG326400, Pavir.7NG124100, Pavir.9NG285900, Pavir.4KG400800, Pavir.2KG571200, Pavir.2KG428500, Pavir.9KG425000, Pavir.4NG327800, Pavir.6KG310900, Pavir.7NG039900, Pavir.2KG388600, Pavir.1KG084000, Pavir.J290400, Pavir.3KG070700,
Pavir.8NG289100, Pavir.7KG200600, Pavir.5KG327200, Pavir.6KG304600, Pavir.J519700, Pavir.9NG395700, Pavir.9KG365600, Pavir.5NG137700, Pavir.7KG012000, Pavir.9NG029000, Pavir.6KG181100, Pavir.4KG178000, Pavir.9NG556300, Pavir.1KG098700, Pavir.1KG436300, Pavir.5KG441400, Pavir.4KG154700, Pavir.1KG044700, Pavir.9NG423100, Pavir.3NG020700, Pavir.J067400, Pavir.5NG434400, Pavir.6KG321000, Pavir.5KG356200, Pavir.J080100,
Pavir.7NG188400, Pavir.1KG192700, Pavir.5NG508200, Pavir.9NG447100, Pavir.6NG202900, Pavir.5NG413600, Pavir.7KG057000, Pavir.1NG035300, Pavir.6KG133100, Pavir.9NG089900, Pavir.2NG441700, Pavir.9NG250300, Pavir.7KG259000, Pavir.J585300, Pavir.7KG401600, Pavir.2KG407900, Pavir.6KG385900, Pavir.5KG291200, Pavir.4KG365500, Pavir.1KG403200, Pavir.3NG179000, Pavir.6KG149200, Pavir.3KG078200, Pavir.J448600, Pavir.2NG188400,
Pavir.5KG705100, Pavir.3KG304600, Pavir.6NG300500, Pavir.2KG028800, Pavir.3KG367500, Pavir.2NG310600, Pavir.3KG290900, Pavir.J658600, Pavir.7KG029800, Pavir.9NG513600, Pavir.3KG447000, Pavir.1KG493100, Pavir.2NG040800, Pavir.7NG038100, Pavir.6KG336200, Pavir.J203400, Pavir.9NG317600, Pavir.3NG170500, Pavir.5NG131600, Pavir.9NG088700, Pavir.2NG147600, Pavir.9NG133500, Pavir.3NG139100, Pavir.9KG257500, Pavir.3NG228400,
Pavir.4NG111000, Pavir.3NG004400, Pavir.7KG045700, Pavir.1KG098600, Pavir.9NG207200, Pavir.J364900, Pavir.9NG455400, Pavir.9KG106300, Pavir.5KG556300, Pavir.9NG788700, Pavir.J651200, Pavir.8KG104300, Pavir.5KG256100, Pavir.2KG518600, Pavir.2NG551200, Pavir.1KG029500, Pavir.8NG071100, Pavir.2KG164300, Pavir.1KG548400, Pavir.3KG143700, Pavir.1KG203700, Pavir.5KG597900, Pavir.9KG113300, Pavir.5KG453600, Pavir.6KG241500,
Pavir.9NG698500, Pavir.1KG169800, Pavir.2NG306000, Pavir.1KG500800, Pavir.J107300, Pavir.3KG080200, Pavir.9NG421300, Pavir.9KG469800, Pavir.7KG216100, Pavir.9KG180900, Pavir.4KG215500, Pavir.J213300, Pavir.6KG037500, Pavir.3NG306900, Pavir.5NG241000, Pavir.4NG300900, Pavir.6KG108900, Pavir.5NG211700, Pavir.4KG170400, Pavir.6KG064100, Pavir.7KG107000, Pavir.J588800, Pavir.3NG152400, Pavir.6KG023700, Pavir.7NG190400,
Pavir.J365800, Pavir.3KG259800, Pavir.2NG213900, Pavir.9NG528400, Pavir.1NG316100, Pavir.4KG028700, Pavir.3KG493700, Pavir.9NG419100, Pavir.1NG100500, Pavir.9NG414400, Pavir.8NG204100, Pavir.1KG026600, Pavir.9NG594700, Pavir.3KG372700, Pavir.9NG426400, Pavir.1KG334600, Pavir.2KG497900, Pavir.6NG031200, Pavir.9NG756500, Pavir.8NG109700, Pavir.5NG114800, Pavir.4NG145000, Pavir.8NG296000, Pavir.7KG015500, Pavir.2NG289600,
Pavir.7KG136500, Pavir.J633500, Pavir.2NG242700, Pavir.3NG203800, Pavir.5NG381900, Pavir.2KG180500, Pavir.5KG411200, Pavir.7NG342400, Pavir.6KG116000, Pavir.J312200, Pavir.3KG469000, Pavir.7KG398000, Pavir.3NG054500, Pavir.6KG415200, Pavir.7KG190500, Pavir.6KG313900, Pavir.3KG550600, Pavir.5NG472300, Pavir.6NG340000, Pavir.5NG317200, Pavir.7NG017800, Pavir.1NG114600, Pavir.6NG278200, Pavir.J518000, Pavir.1NG518100,
Pavir.1KG489700, Pavir.5KG549000, Pavir.4KG274200, Pavir.2NG197200, Pavir.7NG447900, Pavir.5KG347400, Pavir.9NG015200, Pavir.2NG581700, Pavir.5KG300800, Pavir.8KG073200, Pavir.5KG050900, Pavir.8NG263900, Pavir.6KG204000, Pavir.5NG231200, Pavir.9NG460400, Pavir.2KG447800, Pavir.6KG201600, Pavir.9NG225300, Pavir.5NG128100, Pavir.9NG603300, Pavir.9KG242400, Pavir.5NG341200, Pavir.5NG633800, Pavir.9KG424900, Pavir.3KG194200,
Pavir.6KG353400, Pavir.3NG110200, Pavir.7NG181800, Pavir.2KG076500, Pavir.1KG164000, Pavir.1NG316000, Pavir.9KG263200, Pavir.2NG503400, Pavir.5KG626800, Pavir.9NG355600, Pavir.J256900, Pavir.1NG429700, Pavir.3KG305800, Pavir.1KG437300, Pavir.7NG066400, Pavir.9NG193200, Pavir.9NG488900, Pavir.6NG333400, Pavir.2KG107800, Pavir.1NG169500, Pavir.3KG488000, Pavir.5KG241500, Pavir.6NG350100, Pavir.6NG165900, Pavir.7KG077900,
Pavir.6NG159300, Pavir.1NG552000, Pavir.8NG117700, Pavir.2KG385500, Pavir.2NG021200, Pavir.1KG142500, Pavir.7KG294800, Pavir.7NG038500, Pavir.4KG295000, Pavir.J457900, Pavir.5NG009100, Pavir.3KG074700, Pavir.9KG567300, Pavir.5NG253400, Pavir.3KG474500, Pavir.4NG002800, Pavir.2NG483700, Pavir.J107200, Pavir.9KG618800, Pavir.7NG267800, Pavir.6NG084200, Pavir.8KG199000, Pavir.3KG523000, Pavir.2KG520900, Pavir.2NG527000,
Pavir.4NG299800, Pavir.9KG649900, Pavir.6NG053700, Pavir.5NG435200, Pavir.5NG261800, Pavir.4KG134400, Pavir.2KG550700, Pavir.2NG248300, Pavir.9KG239100, Pavir.5NG286700, Pavir.9KG231200, Pavir.6NG111500, Pavir.2NG528800, Pavir.4KG352600, Pavir.5KG625300, Pavir.3NG311200, Pavir.8KG178300, Pavir.1NG252100, Pavir.3KG109200, Pavir.5KG097200, Pavir.2NG013100, Pavir.9NG166600, Pavir.6NG283500, Pavir.3KG481200, Pavir.9NG528900,
Pavir.1NG315000, Pavir.8NG350100, Pavir.2KG418000, Pavir.7KG407700, Pavir.9NG607900, Pavir.1KG122800, Pavir.5KG321800, Pavir.6KG010600, Pavir.9NG616700, Pavir.9KG089400, Pavir.6KG397000, Pavir.5KG655600, Pavir.8KG084900, Pavir.5KG039900, Pavir.6KG061400, Pavir.4NG037000, Pavir.5KG183200, Pavir.9NG778600, Pavir.8NG052600, Pavir.9KG234600, Pavir.3KG231400, Pavir.J276000, Pavir.J389500, Pavir.4NG211400, Pavir.1NG394900,
Pavir.7NG267500, Pavir.1KG251500, Pavir.2KG401700, Pavir.7KG058100, Pavir.2KG250000, Pavir.7NG291100, Pavir.4NG036900, Pavir.3NG103700, Pavir.1NG338300, Pavir.1NG100700, Pavir.3KG377000, Pavir.8NG097600, Pavir.7NG109600, Pavir.9NG731000, Pavir.J221600, Pavir.2KG539200, Pavir.8NG062700, Pavir.1NG291500, Pavir.J112100, Pavir.9KG387900, Pavir.5NG335400, Pavir.9KG213100, Pavir.7NG246100, Pavir.2KG210600, Pavir.9KG324700,
Pavir.2NG477400, Pavir.8KG372700, Pavir.3NG123800, Pavir.4KG198700, Pavir.2NG295500, Pavir.4KG169200, Pavir.7KG354700, Pavir.9NG840600, Pavir.9NG633300, Pavir.4NG222100, Pavir.7NG219000, Pavir.8NG156200, Pavir.6KG049300, Pavir.8KG171600, Pavir.4NG244600, Pavir.1NG416800, Pavir.9NG505500, Pavir.4KG169300, Pavir.1KG290100, Pavir.6KG370800, Pavir.2NG030700, Pavir.5NG541100, Pavir.6KG184400, Pavir.3KG419100, Pavir.9KG008000,
Pavir.1KG445100, Pavir.3KG486800, Pavir.5KG567700, Pavir.5NG028100, Pavir.4KG367400, Pavir.6KG153100, Pavir.J728700, Pavir.5NG138700, Pavir.5NG132500, Pavir.5KG124100, Pavir.7KG125300, Pavir.3NG246100, Pavir.5KG502900, Pavir.1KG301700, Pavir.4KG148400, Pavir.7KG346300, Pavir.8KG091300, Pavir.4NG247200, Pavir.6KG220200, Pavir.8KG090500, Pavir.2NG325400, Pavir.4KG002600, Pavir.7KG339100, Pavir.5NG510700, Pavir.5NG585700,
Pavir.8KG136300, Pavir.2NG561100, Pavir.9NG778400, Pavir.8NG040000, Pavir.7NG398100, Pavir.6NG034200, Pavir.3KG294200, Pavir.2KG267000, Pavir.6NG098400, Pavir.1KG388500, Pavir.1NG402600, Pavir.9NG529000, Pavir.4NG123900, Pavir.9NG469500, Pavir.8NG022000, Pavir.9KG648600, Pavir.8KG397300, Pavir.5NG302900, Pavir.J597500, Pavir.9KG627200, Pavir.3KG457000, Pavir.2KG107900, Pavir.2KG139400, Pavir.1KG009400, Pavir.5KG180700,
Pavir.6NG275300, Pavir.9KG561300, Pavir.9KG029200, Pavir.5KG575600, Pavir.7NG275300, Pavir.5KG023600, Pavir.9KG437700, Pavir.5NG600000, Pavir.3KG099500, Pavir.9KG433300, Pavir.2KG575600, Pavir.6KG352200, Pavir.J747800, Pavir.1KG289400, Pavir.2NG208000, Pavir.7NG015700, Pavir.2KG038900, Pavir.4NG065600, Pavir.8KG097900, Pavir.3KG456400, Pavir.2NG024500, Pavir.2KG328300, Pavir.1NG088900, Pavir.9KG010100, Pavir.4KG132200,
Pavir.1NG503400, Pavir.7NG449400, Pavir.6KG110800, Pavir.4KG032600, Pavir.2KG174100, Pavir.3KG173400, Pavir.7NG343400, Pavir.1NG528700, Pavir.J062800, Pavir.3KG044900, Pavir.5KG676900, Pavir.8NG255100, Pavir.5KG673900, Pavir.8NG007000, Pavir.J616300, Pavir.1NG326500, Pavir.7NG111700, Pavir.2NG230500, Pavir.4KG037400, Pavir.7NG266700, Pavir.6NG344700, Pavir.2KG177300, Pavir.4NG331600, Pavir.9KG150300, Pavir.1KG333100,
Pavir.6KG003600, Pavir.5KG192600, Pavir.5NG378800, Pavir.5NG423900, Pavir.1KG024100, Pavir.5KG290900, Pavir.9NG518800, Pavir.6KG259800, Pavir.2KG235400, Pavir.8KG176000, Pavir.6KG133600, Pavir.8KG265000, Pavir.4NG003700, Pavir.1KG017500, Pavir.3KG086600, Pavir.7KG361900, Pavir.9KG541600, Pavir.9NG397600, Pavir.6NG192400, Pavir.4KG255700, Pavir.2KG514600, Pavir.7KG349100, Pavir.3NG112600, Pavir.5KG686100, Pavir.9NG532100,
Pavir.9NG125100, Pavir.9NG709800, Pavir.5KG670800, Pavir.9NG708200, Pavir.2KG200200, Pavir.9KG523100, Pavir.1NG346000, Pavir.7KG141200, Pavir.9NG687100, Pavir.7NG309500, Pavir.J341200, Pavir.5NG221400, Pavir.9KG310300, Pavir.7NG158700, Pavir.9NG532600, Pavir.9NG415200, Pavir.3NG312500, Pavir.6KG002400, Pavir.J098400, Pavir.7KG038700, Pavir.9NG723400, Pavir.7NG211800, Pavir.1KG110500, Pavir.5KG313500, Pavir.2NG282200,
Pavir.8KG257100, Pavir.9NG210300, Pavir.5KG075700, Pavir.9NG247300, Pavir.5KG442400, Pavir.2NG569300, Pavir.5KG327900, Pavir.4NG239100, Pavir.5KG600000, Pavir.6KG034200, Pavir.5NG392900, Pavir.4KG039900, Pavir.5KG747400

Regulon: Pavir.1NG002300 targets
